# Lysine degradation - Streptomyces noursei ZPM
KEGG pathway sall00310
Organism: Streptomyces noursei ZPM (Prokaryotes > Bacteria > Actinomycetota > Streptomyces)
The steps and any description are KEGG's general ones. This genome's genes are matched to them by orthology.
Class: Metabolism > Amino acid metabolism

## Lysine degradation, bacteria, L-lysine => glutarate => succinate/acetyl-CoA (module M00957, partly present)
1) L-Lysine => 5-Aminopentanamide. L-Lysine + Oxygen <=> 5-Aminopentanamide + CO2 + H2O (R00449, EC 1.13.12.2). Catalysed by lysine 2-monooxygenase: SAZ_10120.
2) 5-Aminopentanamide => 5-Aminopentanoate. 5-Aminopentanamide + H2O <=> 5-Aminopentanoate + Ammonia (R02273, EC 3.5.1.30). Catalysed by 5-aminopentanamidase: SAZ_10125.
3) 5-Aminopentanoate <=> 5-Oxopentanoate. 5-Aminopentanoate + 2-Oxoglutarate <=> 5-Oxopentanoate + L-Glutamate (R02274, EC 2.6.1.48). Catalysed by 4-aminobutyrate aminotransferase / (S)-3-amino-2-methylpropionate transaminase / 5-aminovalerate transaminase: SAZ_30565.
4) 5-Oxopentanoate <=> Glutarate. 5-Oxopentanoate + NAD+ + H2O <=> Glutarate + NADH + H+ (R02401, EC 1.2.1.20). Catalysed by succinate-semialdehyde dehydrogenase / glutarate-semialdehyde dehydrogenase: gabD2 (SAZ_26105), SAZ_35485.
5) Glutarate + 2-Oxoglutarate => (S)-2-Hydroxyglutarate + Succinate. Reaction R12216. No gene is listed for this step.
6) (S)-2-Hydroxyglutarate => 2-Oxoglutarate. (S)-2-Hydroxyglutarate + Quinone <=> 2-Oxoglutarate + Hydroquinone (R12217, EC 1.1.5.13). Catalysed by (S)-2-hydroxyglutarate dehydrogenase: SAZ_21080.
7) From the product of step 4: Glutarate => Glutaryl-CoA. Reaction R13035. No gene is listed for this step.
8) Glutaryl-CoA => Crotonoyl-CoA. Glutaryl-CoA + Electron-transferring flavoprotein <=> Crotonoyl-CoA + Reduced electron-transferring flavoprotein + CO2 (R02488, EC 1.3.8.6). Catalysed by glutaryl-CoA dehydrogenase: SAZ_11870.
9) Crotonoyl-CoA => (S)-3-Hydroxybutanoyl-CoA. (S)-3-Hydroxybutanoyl-CoA <=> Crotonoyl-CoA + H2O (R03026, EC 4.2.1.17). Catalysed by enoyl-CoA hydratase: SAZ_29465, SAZ_31030, SAZ_39605; 3-hydroxyacyl-CoA dehydrogenase / enoyl-CoA hydratase / 3-hydroxybutyryl-CoA epimerase: SAZ_35015.
10) (S)-3-Hydroxybutanoyl-CoA <=> Acetoacetyl-CoA. (S)-3-Hydroxybutanoyl-CoA + NAD+ <=> Acetoacetyl-CoA + NADH + H+ (R01975, EC 1.1.1.35). Catalysed by 3-hydroxyacyl-CoA dehydrogenase / enoyl-CoA hydratase / 3-hydroxybutyryl-CoA epimerase: SAZ_35015.
11) Acetoacetyl-CoA => Acetyl-CoA. 2 Acetyl-CoA <=> CoA + Acetoacetyl-CoA (R00238, EC 2.3.1.9). Catalysed by acetyl-CoA C-acetyltransferase: SAZ_09140, SAZ_18750, SAZ_29235, SAZ_35010.

## Further reactions
L-Lysine <=> D-Lysine (R00460, EC 5.1.1.10). Catalysed by amino-acid racemase: SAZ_05020.
L-2-Aminoadipate 6-semialdehyde <=> L-2-Aminoadipate (R13037). Catalysed by L-aminoadipate-semialdehyde dehydrogenase: SAZ_00255, SAZ_09415, SAZ_42550.
Enzyme N6-(dihydrolipoyl)lysine => Enzyme N6-(lipoyl)lysine. Enzyme N6-(dihydrolipoyl)lysine + NAD+ <=> Enzyme N6-(lipoyl)lysine + NADH + H+ (R07618, EC 1.8.1.4). Catalysed by dihydrolipoyl dehydrogenase: SAZ_04950, SAZ_14645.
4-Trimethylammoniobutanal => 4-Trimethylammoniobutanoate. 4-Trimethylammoniobutanal + NAD+ + H2O <=> 4-Trimethylammoniobutanoate + NADH + H+ (R03283, EC 1.2.1.3). Catalysed by aldehyde dehydrogenase (NAD+): SAZ_11645, SAZ_15390, SAZ_24315, SAZ_27160.
